AGORA2 Achromobacter xylosoxidans ERR2221245: Beta-alanine metabolism
Organism: Achromobacter xylosoxidans ERR2221245
5 reactions and 9 genes.

1. Aminobutyraldehyde Dehydrogenase, EC 1.2.1.-, 1.2.1.19, 1.2.1.3
   4-Aminobutanal + Water + Nicotinamide adenine dinucleotide → 4-Aminobutanoate + 2 proton + Nicotinamide adenine dinucleotide - reduced  (cytosol)
   Genes: ERR2221245.contigs.RAST.CDS.1903 or ERR2221245.contigs.RAST.CDS.1051 or ERR2221245.contigs.RAST.CDS.3887 or ERR2221245.contigs.RAST.CDS.316 or ERR2221245.contigs.RAST.CDS.637 or ERR2221245.contigs.RAST.CDS.1772

2. 4-Aminobutyraldehyde:nad[c]+ oxidoreductase, EC 1.2.1.3
   4-Aminobutanal + Water + Nicotinamide adenine dinucleotide phosphate ⇌ 4-Aminobutanoate + 2 proton + Nicotinamide adenine dinucleotide phosphate - reduced  (cytosol)
   Genes: ERR2221245.contigs.RAST.CDS.637 or ERR2221245.contigs.RAST.CDS.1772 or ERR2221245.contigs.RAST.CDS.1051 or ERR2221245.contigs.RAST.CDS.1903 or ERR2221245.contigs.RAST.CDS.3887 or ERR2221245.contigs.RAST.CDS.316

3. Aspartate 1-Decarboxylase, EC 4.1.1.11, 4.1.1.15
   L-aspartate + proton → beta-alanine + Carbon dioxide  (cytosol)
   Genes: ERR2221245.contigs.RAST.CDS.1875

4. B-alanine-pyruvate aminotransferase, EC 2.6.1.18
   beta-alanine + Pyruvate ⇌ L-alanine + 3-oxopropanoate  (cytosol)
   Genes: ERR2221245.contigs.RAST.CDS.4885 or ERR2221245.contigs.RAST.CDS.3596

5. Beta-Aminopropion Aldehyde:NAD+ Oxidoreductase
   beta-Aminopropion aldehyde + Water + Nicotinamide adenine dinucleotide → beta-alanine + 2 proton + Nicotinamide adenine dinucleotide - reduced  (cytosol)
   Genes: ERR2221245.contigs.RAST.CDS.637 or ERR2221245.contigs.RAST.CDS.1772 or ERR2221245.contigs.RAST.CDS.1903 or ERR2221245.contigs.RAST.CDS.1051 or ERR2221245.contigs.RAST.CDS.3887 or ERR2221245.contigs.RAST.CDS.316